Biosynthesis of various plant secondary metabolites - Streptomyces albus
KEGG pathway sals00999
Organism: Streptomyces albus (Prokaryotes > Bacteria > Actinomycetota > Streptomyces)
The steps and any description are KEGG's general ones. This genome's genes are matched to them by orthology.
Class: Metabolism > Biosynthesis of other secondary metabolites

[Reactions]
L-Methionine => S-Adenosyl-L-methionine. Orthophosphate + Diphosphate + S-Adenosyl-L-methionine <=> ATP + L-Methionine + H2O (R00177, EC 2.5.1.6). Catalysed by S-adenosylmethionine synthetase: SLNWT_6463.
cis-beta-D-Glucosyl-2-hydroxycinnamate => cis-2-Hydroxycinnamate. cis-beta-D-Glucosyl-2-hydroxycinnamate + H2O <=> cis-2-Hydroxycinnamate + D-Glucose (R04998, EC 3.2.1.21). Catalysed by beta-glucosidase: SLNWT_0893, SLNWT_0993, SLNWT_4991; beta-glucosidase: SLNWT_0483, SLNWT_2038, SLNWT_6639.
